A KEGG organism pathway
Organism: Mycolicibacterium rufum (Prokaryotes > Bacteria > Actinomycetota > Mycolicibacterium)
Genes are placed on KEGG's reference pathway by orthology. The organism may not use every step.

[Genes]
* MJO55_22750: epoxide hydrolase 1 [K21159]

This pathway is Biosynthesis of enediyne antibiotics - Mycolicibacterium rufum.
KEGG pathway mrf01059
Class: Metabolism > Metabolism of terpenoids and polyketides
